Organism: Aquabacterium olei NBRC 110486, genome GCF_003100395.1 (Betaproteobacteria); 33 of 33 orthologous groups of one pathway present.

- RplA, Ribosomal protein L1 (COG0081): DEH84_RS00835 (WP_109033870.1, 231 aa)
- RplB, Ribosomal protein L2 (COG0090): DEH84_RS00930 (WP_109033905.1, 274 aa)
- RplC, Ribosomal protein L3 (COG0087): DEH84_RS00915 (WP_109033899.1, 224 aa)
- RplD, Ribosomal protein L4 (COG0088): DEH84_RS00920 (WP_109033901.1, 207 aa)
- RplE, Ribosomal protein L5 (COG0094): DEH84_RS15190 (WP_109037608.1, 183 aa)
- RplF, Ribosomal protein L6P/L9E (COG0097): DEH84_RS15175 (WP_109037605.1, 177 aa)
- RplI, Ribosomal protein L9 (COG0359): DEH84_RS07840 (WP_109036299.1, 150 aa)
- RplJ, Ribosomal protein L10 (COG0244): DEH84_RS00840 (WP_109033871.1, 176 aa)
- RplK, Ribosomal protein L11 (COG0080): DEH84_RS00830 (WP_109033869.1, 143 aa)
- RplL, Ribosomal protein L7/L12 (COG0222): DEH84_RS00845 (WP_109033873.1, 124 aa)
- RplM, Ribosomal protein L13 (COG0102): DEH84_RS03135 (WP_109034693.1, 142 aa)
- RplN, Ribosomal protein L14 (COG0093): DEH84_RS15200 (WP_088286487.1, 122 aa)
- RplO, Ribosomal protein L15 (COG0200): DEH84_RS15155 (WP_109037601.1, 144 aa)
- RplP, Ribosomal protein L16/L10AE (COG0197): DEH84_RS00950 (WP_109033915.1, 138 aa)
- RplQ, Ribosomal protein L17 (COG0203): DEH84_RS15120 (WP_109037596.1, 130 aa)
- RplR, Ribosomal protein L18 (COG0256): DEH84_RS15170 (WP_109037604.1, 119 aa)
- RplS, Ribosomal protein L19 (COG0335): DEH84_RS13355 (WP_109037296.1, 118 aa)
- RplT, Ribosomal protein L20 (COG0292): DEH84_RS10415 (WP_058089095.1, 119 aa)
- RplU, Ribosomal protein L21 (COG0261): DEH84_RS02820 (WP_109034590.1, 103 aa)
- RplV, Ribosomal protein L22 (COG0091): DEH84_RS00940 (WP_109033910.1, 109 aa)
- RplW, Ribosomal protein L23 (COG0089): DEH84_RS00925 (WP_109033903.1, 103 aa)
- RplX, Ribosomal protein L24 (COG0198): DEH84_RS15195 (WP_109037609.1, 105 aa)
- RplY, Ribosomal protein L25 (general stress protein Ctc) (COG1825): DEH84_RS10830 (WP_109036863.1, 207 aa)
- RpmA, Ribosomal protein L27 (COG0211): DEH84_RS02825 (WP_109034592.1, 85 aa)
- RpmB, Ribosomal protein L28 (COG0227): DEH84_RS12810 (WP_109037198.1, 77 aa)
- RpmC, Ribosomal protein L29 (COG0255): DEH84_RS00955 (WP_109033918.1, 68 aa)
- RpmD, Ribosomal protein L30/L7E (COG1841): DEH84_RS15160 (WP_109037602.1, 60 aa)
- RpmE, Ribosomal protein L31 (COG0254): DEH84_RS09365 (WP_109036617.1, 85 aa)
- RpmF, Ribosomal protein L32 (COG0333): DEH84_RS07420 (WP_109036156.1, 60 aa)
- RpmG, Ribosomal protein L33 (COG0267): DEH84_RS12815 (WP_109037199.1, 56 aa)
- RpmH, Ribosomal protein L34 (COG0230): DEH84_RS17385 (WP_109038111.1, 44 aa)
- RpmI, Ribosomal protein L35 (COG0291): DEH84_RS10420 (WP_028601240.1, 67 aa)
- RpmJ, Ribosomal protein L36 (COG0257): DEH84_RS15145 (WP_035036301.1, 37 aa)

Pathway or system: Ribosome 50S subunit.
